Organism: Marinobacter pelagius. Proteins placed by automatic annotation (unreviewed entries).

Sub-pathway: chorismate from D-erythrose 4-phosphate and phosphoenolpyruvate
Step 1 of 7: 3-deoxy-7-phosphoheptulonate synthase (EC 2.5.1.54). Genes: SAMN04487961_0843 (A0A1I4SSJ9), SAMN04487961_2357 (A0A1I4WW46)
  D-erythrose 4-phosphate + phosphoenolpyruvate + H2O = 7-phospho-2-dehydro-3-deoxy-D-arabino-heptonate + phosphate [RHEA:14717]
Step 2 of 7: 3-dehydroquinate synthase (EC 4.2.3.4). Genes: aroB (SAMN04487961_3099, A0A1I4Z182)
  7-phospho-2-dehydro-3-deoxy-D-arabino-heptonate = 3-dehydroquinate + phosphate [RHEA:21968]
Step 3 of 7: 3-dehydroquinate dehydratase (EC 4.2.1.10). Genes: aroQ (SAMN04487961_2397, A0A1I4WYT1)
  3-dehydroquinate = 3-dehydroshikimate + H2O [RHEA:21096]
Step 4 of 7: shikimate dehydrogenase (NADP(+)) (EC 1.1.1.25). Genes: aroE (SAMN04487961_0630, A0A1I4RPH9)
  shikimate + NADP(+) = 3-dehydroshikimate + NADPH + H(+) [RHEA:17737]
Step 5 of 7: shikimate kinase (EC 2.7.1.71). Genes: aroK (SAMN04487961_2579, A0A1I4XH58), aroK (SAMN04487961_3098, A0A1I4Z119)
  shikimate + ATP = 3-phosphoshikimate + ADP + H(+) [RHEA:13121]
Step 6 of 7: 3-phosphoshikimate 1-carboxyvinyltransferase (EC 2.5.1.19). Genes: aroA (SAMN04487961_2091, A0A1I4W4Y9)
  3-phosphoshikimate + phosphoenolpyruvate = 5-O-(1-carboxyvinyl)-3-phosphoshikimate + phosphate [RHEA:21256]
Step 7 of 7: chorismate synthase (EC 4.2.3.5). Genes: aroC (SAMN04487961_0866, A0A1I4SUJ5)
  5-O-(1-carboxyvinyl)-3-phosphoshikimate = chorismate + phosphate [RHEA:21020]

Pathway: chorismate biosynthesis (metabolic intermediate biosynthesis) in Marinobacter pelagius.
